# Ttc34
Organism: Rattus norvegicus (translated from human by orthology)
Evidence: text mining, prediction, high-throughput screens or automatic expansion of pathway diagrams; not curated as such by hand
Identifier: D3ZC99

Text-mined or predicted regulation:
1. A0A8I5ZMQ8 regulates transcription of Ttc34 [PAZAR, DoRothEA confidence D; PMID 20219941, 21795385]
2. Ets1 regulates transcription of Ttc34 [PAZAR, DoRothEA confidence D; PMID 20019798]
3. Hnf4a regulates transcription of Ttc34 [PAZAR, DoRothEA confidence D; PMID 21646355]
4. Tal1 regulates transcription of Ttc34 [PAZAR, DoRothEA confidence D; PMID 21795385]
5. Transcription factors without a cited paper, each regulates transcription of Ttc34: A6IHU9, Egr1, Esr1, Foxa1, Foxp1, Tfap2c, Zfp263 [PAZAR, DoRothEA confidence D]